Thiamine diphosphate biosynthesis in Thermosipho japonicus

Class: Cofactor biosynthesis. Proteins placed by automatic annotation (unreviewed entries).

Member: tRNA uracil 4-sulfurtransferase (EC 2.8.1.4). Genes: thiI (HNP65_000814, A0A841GFH2)
  [ThiI sulfur-carrier protein]-S-sulfanyl-L-cysteine + a uridine in tRNA + 2 reduced [2Fe-2S]-[ferredoxin] + ATP + H(+) = [ThiI sulfur-carrier protein]-L-cysteine + a 4-thiouridine in tRNA + 2 oxidized [2Fe-2S]-[ferredoxin] + AMP + diphosphate [RHEA:24176]
  [ThiS sulfur-carrier protein]-C-terminal Gly-Gly-AMP + S-sulfanyl-L-cysteinyl-[cysteine desulfurase] + AH2 = [ThiS sulfur-carrier protein]-C-terminal-Gly-aminoethanethioate + L-cysteinyl-[cysteine desulfurase] + A + AMP + 2 H(+) [RHEA:43340]
Member: sulfide-dependent adenosine diphosphate thiazole synthase (EC 2.4.2.59). Genes: thi4 (HNP65_000053, A0A841GTC7)
  hydrogen sulfide + glycine + NAD(+) = ADP-5-ethyl-4-methylthiazole-2-carboxylate + nicotinamide + 3 H2O + H(+) [RHEA:55704]
